AGORA2 Loktanella vestfoldensis SMR4r: Terpenoid backbone biosynthesis
Organism: Loktanella vestfoldensis SMR4r
17 reactions and 9 genes.
Reactions are grouped by the subsystem they have in other AGORA2 strains.

1. 1-deoxy-D-xylulose 5-phosphate synthase (DXPS), EC 4.1.3.37
   Glyceraldehyde 3-phosphate + proton + Pyruvate -> Carbon dioxide + 1-deoxy-D-xylulose 5-phosphate  (cytoplasm)
   Genes: LOKVESSMR4R_RS18335 or LOKVESSMR4R_RS16675
   MetaNetX MNXR55306

2. 1-deoxy-D-xylulose reductoisomerase, reversible (DXPRIr), EC 1.1.1.267
   1-deoxy-D-xylulose 5-phosphate + proton + Nicotinamide adenine dinucleotide phosphate - reduced <-> 2-C-methyl-D-erythritol 4-phosphate + Nicotinamide adenine dinucleotide phosphate  (cytoplasm)
   Genes: LOKVESSMR4R_RS06955
   MetaNetX MNXR1818

3. 2-C-methyl-D-erythritol 4-phosphate cytidylyltransferase (MEPCT), EC 2.7.7.60
   2-C-methyl-D-erythritol 4-phosphate + CTP + proton -> 4-(cytidine 5-diphospho)-2-C-methyl-D-erythritol + Diphosphate  (cytoplasm)
   Genes: LOKVESSMR4R_RS07595
   MetaNetX MNXR69431

4. 4-(cytidine 5-diphospho)-2-C-methyl-D-erythritol kinase (CDPMEK), EC 2.7.1.148
   4-(cytidine 5-diphospho)-2-C-methyl-D-erythritol + ATP -> 2-phospho-4-(cytidine 5-diphospho)-2-C-methyl-D-erythritol + ADP + proton  (cytoplasm)
   Genes: LOKVESSMR4R_RS14620
   MetaNetX MNXR1102

5. 2-C-methyl-D-erythritol 2,4-cyclodiphosphate synthase (MECDPS), EC 4.6.1.12
   2-phospho-4-(cytidine 5-diphospho)-2-C-methyl-D-erythritol -> 2-C-methyl-D-erythritol 2,4-cyclodiphosphate + CMP  (cytoplasm)
   Genes: LOKVESSMR4R_RS07595
   MetaNetX MNXR3474

6. 2C-methyl-D-erythritol 2,4 cyclodiphosphate dehydratase (MECDPDH2), EC 1.17.7.1
   2-C-methyl-D-erythritol 2,4-cyclodiphosphate + Nicotinamide adenine dinucleotide - reduced -> 1-hydroxy-2-methyl-2-(E)-butenyl 4-diphosphate + Water + Nicotinamide adenine dinucleotide  (cytoplasm)
   Genes: LOKVESSMR4R_RS05880
   MetaNetX MNXR55700

7. 1-hydroxy-2-methyl-2-(E)-butenyl 4-diphosphate reductase (dmpp) (DMPPS), EC 1.17.1.2
   1-hydroxy-2-methyl-2-(E)-butenyl 4-diphosphate + proton + Nicotinamide adenine dinucleotide - reduced -> Dimethylallyl diphosphate + Water + Nicotinamide adenine dinucleotide  (cytoplasm)
   Genes: LOKVESSMR4R_RS00905
   MetaNetX MNXR68731

8. 4-hydroxy-3-methylbut-2-enyl diphosphate reductase (NADP), reversible (DMPPS2r), EC 1.17.1.2
   1-hydroxy-2-methyl-2-(E)-butenyl 4-diphosphate + proton + Nicotinamide adenine dinucleotide phosphate - reduced <-> Dimethylallyl diphosphate + Water + Nicotinamide adenine dinucleotide phosphate  (cytoplasm)
   Genes: LOKVESSMR4R_RS00905
   MetaNetX MNXR71767

9. 1-hydroxy-2-methyl-2-(E)-butenyl 4-diphosphate reductase (ipdp) (IPDPS), EC 1.17.1.2
   1-hydroxy-2-methyl-2-(E)-butenyl 4-diphosphate + proton + Nicotinamide adenine dinucleotide - reduced -> Water + Isopentenyl diphosphate + Nicotinamide adenine dinucleotide  (cytoplasm)
   Genes: LOKVESSMR4R_RS00905
   MetaNetX MNXR55660

10. all-trans-Heptaprenyltransferase (HETT), EC 2.5.1.90
   all-trans-Heptaprenyl diphosphate + Isopentenyl diphosphate -> all-trans-Octaprenyl diphosphate + Diphosphate  (cytoplasm)
   MetaNetX MNXR74518

11. trans-hexaprenyltranstransferase (HEXTT), EC 2.5.1.30
   all-trans-Hexaprenyl diphosphate + Isopentenyl diphosphate -> all-trans-Heptaprenyl diphosphate + Diphosphate  (cytoplasm)
   MetaNetX MNXR69238

12. Hexaprenyl-pyrophosphate-synthase (IPFPHS), EC 2.5.1.83
   Farnesyl diphosphate + 3 Isopentenyl diphosphate -> all-trans-Hexaprenyl diphosphate + 3 Diphosphate  (cytoplasm)
   MetaNetX MNXR57406

13. isopentenyl-diphosphateNAD(P)+ oxidoreductase (IPDPS2), EC 1.17.1.2
   1-hydroxy-2-methyl-2-(E)-butenyl 4-diphosphate + proton + Nicotinamide adenine dinucleotide phosphate - reduced -> Water + Isopentenyl diphosphate + Nicotinamide adenine dinucleotide phosphate  (cytoplasm)
   Genes: LOKVESSMR4R_RS00905
   MetaNetX MNXR57060

14. geranylgeranyltransferase (GGT), EC 2.5.1.32
   2 2-trans,6-trans,10-trans-geranylgeranyl diphosphate(3-) <-> Prephytoene diphosphate + Diphosphate  (cytoplasm)
   Genes: LOKVESSMR4R_RS18010
   MetaNetX MNXR71200

15. geranylgeranyltransferase (PPHTDK), EC 2.5.1.32
   Prephytoene diphosphate <-> Phytoene + Diphosphate  (cytoplasm)
   Genes: LOKVESSMR4R_RS18010
   MetaNetX MNXR8603

16. geranylgeranyltransferase (PPHTDT), EC 2.5.1.32
   Prephytoene diphosphate <-> 15-cis-Phytoene + Diphosphate  (cytoplasm)
   Genes: LOKVESSMR4R_RS18010
   MetaNetX MNXR15602

17. solanesyl-diphosphate:4-hydroxybenzoate nonaprenyltransferase (SDPNPT)
   4-hydroxybenzoate + all-trans-Nonaprenyl diphosphate; solanesyl diphosphate <-> Nonaprenyl-4-hydroxybenzoate + Diphosphate  (cytoplasm)
   Genes: LOKVESSMR4R_RS14240